Hopanoid biosynthesis in Bradyrhizobium amphicarpaeae

Class: Secondary metabolite biosynthesis. Proteins placed by automatic annotation (unreviewed entries).

Other members. Genes: shc (CIT40_09520, A0A2U8PR18)
